Phenylalanine metabolism - Lichenihabitans sp. PAMC28606
KEGG pathway liz00360
Organism: Lichenihabitans sp. PAMC28606 (Prokaryotes > Bacteria > Alphaproteobacteria > Lichenihabitans)
Projected from a reference pathway through KEGG orthologs, so not all of it need apply to this organism.
Class: Metabolism > Amino acid metabolism

[Reactions]
* (3S)-3-Hydroxyadipyl-CoA => 3-Oxoadipyl-CoA. (3S)-3-Hydroxyadipyl-CoA + NAD+ <=> 3-Oxoadipyl-CoA + NADH + H+ (R06941, EC 1.1.1.157). Catalysed by 3-hydroxybutyryl-CoA dehydrogenase: LGH83_13070.
* Phenylpyruvate <=> L-Phenylalanine. L-Phenylalanine + 2-Oxoglutarate <=> Phenylpyruvate + L-Glutamate (R00694, EC 2.6.1.1, 2.6.1.9). Catalysed by aspartate aminotransferase: LGH83_15800; histidinol-phosphate aminotransferase: hisC (LGH83_17330).
* D-Phenylalanine => Phenylpyruvate. D-Phenylalanine + H2O + Quinone <=> Phenylpyruvate + Ammonia + Hydroquinone (R01374, EC 1.4.5.1). Catalysed by D-amino-acid dehydrogenase: LGH83_08955.
* 2-Phenylacetamide => Phenylacetic acid. 2-Phenylacetamide + H2O <=> Phenylacetic acid + Ammonia (R02540, EC 3.5.1.4). Catalysed by amidase: LGH83_11310, LGH83_04735, LGH83_05410, LGH83_05415.
* L-Phenylalanine => 2-Phenylacetamide. L-Phenylalanine + Oxygen <=> 2-Phenylacetamide + CO2 (R00698, EC 1.11.1.21). Catalysed by catalase-peroxidase: katG (LGH83_13330).
